Pathway: Fatty acid biosynthesis - Owenweeksia hongkongensis
KEGG pathway oho00061
Organism: Owenweeksia hongkongensis (Prokaryotes > Bacteria > Bacteroidota > Owenweeksia)
Projected from a reference pathway through KEGG orthologs, so not all of it need apply to this organism.
Class: Metabolism > Lipid metabolism

Fatty acid biosynthesis, elongation (module M00083, complete in this genome):
1. Acetyl-[acyl-carrier protein] + Malonyl-[acyl-carrier protein] => Acetoacetyl-[acp]. Acetyl-[acyl-carrier protein] + Malonyl-[acyl-carrier protein] <=> Acetoacetyl-[acp] + CO2 + Acyl-carrier protein (R04355, EC 2.3.1.179, 2.3.1.41). Catalysed by 3-oxoacyl-[acyl-carrier-protein] synthase I: Oweho_1214, Oweho_1219; 3-oxoacyl-[acyl-carrier-protein] synthase II: Oweho_0669, Oweho_0883, Oweho_2357.
2. Acetoacetyl-[acp] <=> (3R)-3-Hydroxybutanoyl-[acyl-carrier protein]. (3R)-3-Hydroxybutanoyl-[acyl-carrier protein] + NADP+ <=> Acetoacetyl-[acp] + NADPH + H+ (R04533, EC 1.1.1.100). Catalysed by 3-oxoacyl-[acyl-carrier protein] reductase: Oweho_0697, Oweho_1213, Oweho_1368, Oweho_2501, Oweho_2602.
3. (3R)-3-Hydroxybutanoyl-[acyl-carrier protein] <=> But-2-enoyl-[acyl-carrier protein]. (3R)-3-Hydroxybutanoyl-[acyl-carrier protein] <=> But-2-enoyl-[acyl-carrier protein] + H2O (R04428, EC 4.2.1.59). Catalysed by 3-hydroxyacyl-[acyl-carrier-protein] dehydratase: Oweho_0670, Oweho_1227; UDP-3-O-[3-hydroxymyristoyl] N-acetylglucosamine deacetylase / 3-hydroxyacyl-[acyl-carrier-protein] dehydratase: Oweho_1837.
4. But-2-enoyl-[acyl-carrier protein] <=> Butyryl-[acp]. Butyryl-[acp] + NAD+ <=> But-2-enoyl-[acyl-carrier protein] + NADH + H+ (R04429, EC 1.3.1.9). Catalysed by enoyl-[acyl-carrier protein] reductase I: Oweho_0824; enoyl-[acyl-carrier protein] reductase II: Oweho_0138. Alternatively: Butyryl-[acp] + NADP+ <=> But-2-enoyl-[acyl-carrier protein] + NADPH + H+ (R04430, EC 1.3.1.10, 1.3.1.104). Catalysed by enoyl-[acyl-carrier protein] reductase I: Oweho_0824; enoyl-[acyl-carrier protein] reductase III: Oweho_0671.
5. Butyryl-[acp] + Malonyl-[acyl-carrier protein] => 3-Oxohexanoyl-[acp]. Butyryl-[acp] + Malonyl-[acyl-carrier protein] <=> 3-Oxohexanoyl-[acp] + CO2 + Acyl-carrier protein (R04952, EC 2.3.1.179, 2.3.1.41). Catalysed by 3-oxoacyl-[acyl-carrier-protein] synthase I: Oweho_1214, Oweho_1219; 3-oxoacyl-[acyl-carrier-protein] synthase II: Oweho_0669, Oweho_0883, Oweho_2357.
6. 3-Oxohexanoyl-[acp] <=> (3R)-3-Hydroxyhexanoyl-[acyl-carrier protein]. (3R)-3-Hydroxyhexanoyl-[acyl-carrier protein] + NADP+ <=> 3-Oxohexanoyl-[acp] + NADPH + H+ (R04953, EC 1.1.1.100). Catalysed by 3-oxoacyl-[acyl-carrier protein] reductase: Oweho_0697, Oweho_1213, Oweho_1368, Oweho_2501, Oweho_2602.
7. (3R)-3-Hydroxyhexanoyl-[acyl-carrier protein] <=> trans-Hex-2-enoyl-[acp]. (3R)-3-Hydroxyhexanoyl-[acyl-carrier protein] <=> trans-Hex-2-enoyl-[acp] + H2O (R04954, EC 4.2.1.59). Catalysed by 3-hydroxyacyl-[acyl-carrier-protein] dehydratase: Oweho_0670, Oweho_1227; UDP-3-O-[3-hydroxymyristoyl] N-acetylglucosamine deacetylase / 3-hydroxyacyl-[acyl-carrier-protein] dehydratase: Oweho_1837.
8. trans-Hex-2-enoyl-[acp] <=> Hexanoyl-[acp]. Hexanoyl-[acp] + NAD+ <=> trans-Hex-2-enoyl-[acp] + NADH + H+ (R04955, EC 1.3.1.9). Catalysed by enoyl-[acyl-carrier protein] reductase I: Oweho_0824; enoyl-[acyl-carrier protein] reductase II: Oweho_0138. Alternatively: Hexanoyl-[acp] + NADP+ <=> trans-Hex-2-enoyl-[acp] + NADPH + H+ (R04956, EC 1.3.1.10, 1.3.1.104). Catalysed by enoyl-[acyl-carrier protein] reductase I: Oweho_0824; enoyl-[acyl-carrier protein] reductase III: Oweho_0671.
9. Hexanoyl-[acp] + Malonyl-[acyl-carrier protein] => 3-Oxooctanoyl-[acp]. Hexanoyl-[acp] + Malonyl-[acyl-carrier protein] <=> 3-Oxooctanoyl-[acp] + CO2 + Acyl-carrier protein (R04957, EC 2.3.1.179, 2.3.1.41). Catalysed by 3-oxoacyl-[acyl-carrier-protein] synthase I: Oweho_1214, Oweho_1219; 3-oxoacyl-[acyl-carrier-protein] synthase II: Oweho_0669, Oweho_0883, Oweho_2357.
10. 3-Oxooctanoyl-[acp] <=> (3R)-3-Hydroxyoctanoyl-[acyl-carrier protein]. (3R)-3-Hydroxyoctanoyl-[acyl-carrier protein] + NADP+ <=> 3-Oxooctanoyl-[acp] + NADPH + H+ (R04536, EC 1.1.1.100). Catalysed by 3-oxoacyl-[acyl-carrier protein] reductase: Oweho_0697, Oweho_1213, Oweho_1368, Oweho_2501, Oweho_2602.
11. (3R)-3-Hydroxyoctanoyl-[acyl-carrier protein] <=> trans-Oct-2-enoyl-[acp]. (3R)-3-Hydroxyoctanoyl-[acyl-carrier protein] <=> trans-Oct-2-enoyl-[acp] + H2O (R04537, EC 4.2.1.59). Catalysed by 3-hydroxyacyl-[acyl-carrier-protein] dehydratase: Oweho_0670, Oweho_1227; UDP-3-O-[3-hydroxymyristoyl] N-acetylglucosamine deacetylase / 3-hydroxyacyl-[acyl-carrier-protein] dehydratase: Oweho_1837.
12. trans-Oct-2-enoyl-[acp] <=> Octanoyl-[acp]. Octanoyl-[acp] + NAD+ <=> trans-Oct-2-enoyl-[acp] + NADH + H+ (R04958, EC 1.3.1.9). Catalysed by enoyl-[acyl-carrier protein] reductase I: Oweho_0824; enoyl-[acyl-carrier protein] reductase II: Oweho_0138. Alternatively: Octanoyl-[acp] + NADP+ <=> trans-Oct-2-enoyl-[acp] + NADPH + H+ (R04959, EC 1.3.1.10, 1.3.1.104). Catalysed by enoyl-[acyl-carrier protein] reductase I: Oweho_0824; enoyl-[acyl-carrier protein] reductase III: Oweho_0671.
13. Octanoyl-[acp] + Malonyl-[acyl-carrier protein] => 3-Oxodecanoyl-[acp]. Octanoyl-[acp] + Malonyl-[acyl-carrier protein] <=> 3-Oxodecanoyl-[acp] + CO2 + Acyl-carrier protein (R04960, EC 2.3.1.179, 2.3.1.41). Catalysed by 3-oxoacyl-[acyl-carrier-protein] synthase I: Oweho_1214, Oweho_1219; 3-oxoacyl-[acyl-carrier-protein] synthase II: Oweho_0669, Oweho_0883, Oweho_2357.
14. 3-Oxodecanoyl-[acp] <=> (3R)-3-Hydroxydecanoyl-[acyl-carrier protein]. (3R)-3-Hydroxydecanoyl-[acyl-carrier protein] + NADP+ <=> 3-Oxodecanoyl-[acp] + NADPH (R04534, EC 1.1.1.100). Catalysed by 3-oxoacyl-[acyl-carrier protein] reductase: Oweho_0697, Oweho_1213, Oweho_1368, Oweho_2501, Oweho_2602.
15. (3R)-3-Hydroxydecanoyl-[acyl-carrier protein] <=> trans-Dec-2-enoyl-[acp]. (3R)-3-Hydroxydecanoyl-[acyl-carrier protein] <=> trans-Dec-2-enoyl-[acp] + H2O (R04535, EC 4.2.1.59). Catalysed by 3-hydroxyacyl-[acyl-carrier-protein] dehydratase: Oweho_0670, Oweho_1227; UDP-3-O-[3-hydroxymyristoyl] N-acetylglucosamine deacetylase / 3-hydroxyacyl-[acyl-carrier-protein] dehydratase: Oweho_1837.
16. trans-Dec-2-enoyl-[acp] <=> Decanoyl-[acp]. Decanoyl-[acp] + NAD+ <=> trans-Dec-2-enoyl-[acp] + NADH + H+ (R04961, EC 1.3.1.9). Catalysed by enoyl-[acyl-carrier protein] reductase I: Oweho_0824; enoyl-[acyl-carrier protein] reductase II: Oweho_0138. Alternatively: Decanoyl-[acp] + NADP+ <=> trans-Dec-2-enoyl-[acp] + NADPH + H+ (R04962, EC 1.3.1.10, 1.3.1.104). Catalysed by enoyl-[acyl-carrier protein] reductase I: Oweho_0824; enoyl-[acyl-carrier protein] reductase III: Oweho_0671.
17. Decanoyl-[acp] + Malonyl-[acyl-carrier protein] => 3-Oxododecanoyl-[acp]. Decanoyl-[acp] + Malonyl-[acyl-carrier protein] <=> 3-Oxododecanoyl-[acp] + CO2 + Acyl-carrier protein (R04963, EC 2.3.1.179, 2.3.1.41). Catalysed by 3-oxoacyl-[acyl-carrier-protein] synthase I: Oweho_1214, Oweho_1219; 3-oxoacyl-[acyl-carrier-protein] synthase II: Oweho_0669, Oweho_0883, Oweho_2357.
18. 3-Oxododecanoyl-[acp] <=> (3R)-3-Hydroxydodecanoyl-[acyl-carrier protein]. (3R)-3-Hydroxydodecanoyl-[acyl-carrier protein] + NADP+ <=> 3-Oxododecanoyl-[acp] + NADPH + H+ (R04964, EC 1.1.1.100). Catalysed by 3-oxoacyl-[acyl-carrier protein] reductase: Oweho_0697, Oweho_1213, Oweho_1368, Oweho_2501, Oweho_2602.
19. (3R)-3-Hydroxydodecanoyl-[acyl-carrier protein] <=> trans-Dodec-2-enoyl-[acp]. (3R)-3-Hydroxydodecanoyl-[acyl-carrier protein] <=> trans-Dodec-2-enoyl-[acp] + H2O (R04965, EC 4.2.1.59). Catalysed by 3-hydroxyacyl-[acyl-carrier-protein] dehydratase: Oweho_0670, Oweho_1227; UDP-3-O-[3-hydroxymyristoyl] N-acetylglucosamine deacetylase / 3-hydroxyacyl-[acyl-carrier-protein] dehydratase: Oweho_1837.
20. trans-Dodec-2-enoyl-[acp] <=> Dodecanoyl-[acyl-carrier protein]. Dodecanoyl-[acyl-carrier protein] + NAD+ <=> trans-Dodec-2-enoyl-[acp] + NADH + H+ (R04724, EC 1.3.1.9). Catalysed by enoyl-[acyl-carrier protein] reductase I: Oweho_0824; enoyl-[acyl-carrier protein] reductase II: Oweho_0138. Alternatively: Dodecanoyl-[acyl-carrier protein] + NADP+ <=> trans-Dodec-2-enoyl-[acp] + NADPH + H+ (R04725, EC 1.3.1.10, 1.3.1.104). Catalysed by enoyl-[acyl-carrier protein] reductase I: Oweho_0824; enoyl-[acyl-carrier protein] reductase III: Oweho_0671.
21. Dodecanoyl-[acyl-carrier protein] + Malonyl-[acyl-carrier protein] => 3-Oxotetradecanoyl-[acp]. Dodecanoyl-[acyl-carrier protein] + Malonyl-[acyl-carrier protein] <=> 3-Oxotetradecanoyl-[acp] + CO2 + Acyl-carrier protein (R04726, EC 2.3.1.179, 2.3.1.41). Catalysed by 3-oxoacyl-[acyl-carrier-protein] synthase I: Oweho_1214, Oweho_1219; 3-oxoacyl-[acyl-carrier-protein] synthase II: Oweho_0669, Oweho_0883, Oweho_2357.
22. 3-Oxotetradecanoyl-[acp] <=> (3R)-3-Hydroxytetradecanoyl-[acyl-carrier protein]. (3R)-3-Hydroxytetradecanoyl-[acyl-carrier protein] + NADP+ <=> 3-Oxotetradecanoyl-[acp] + NADPH + H+ (R04566, EC 1.1.1.100). Catalysed by 3-oxoacyl-[acyl-carrier protein] reductase: Oweho_0697, Oweho_1213, Oweho_1368, Oweho_2501, Oweho_2602.
23. (3R)-3-Hydroxytetradecanoyl-[acyl-carrier protein] <=> trans-Tetradec-2-enoyl-[acp]. (3R)-3-Hydroxytetradecanoyl-[acyl-carrier protein] <=> trans-Tetradec-2-enoyl-[acp] + H2O (R04568, EC 4.2.1.59). Catalysed by 3-hydroxyacyl-[acyl-carrier-protein] dehydratase: Oweho_0670, Oweho_1227; UDP-3-O-[3-hydroxymyristoyl] N-acetylglucosamine deacetylase / 3-hydroxyacyl-[acyl-carrier-protein] dehydratase: Oweho_1837.
24. trans-Tetradec-2-enoyl-[acp] <=> Tetradecanoyl-[acp]. Tetradecanoyl-[acp] + NAD+ <=> trans-Tetradec-2-enoyl-[acp] + NADH + H+ (R04966, EC 1.3.1.9). Catalysed by enoyl-[acyl-carrier protein] reductase I: Oweho_0824; enoyl-[acyl-carrier protein] reductase II: Oweho_0138. Alternatively: Tetradecanoyl-[acp] + NADP+ <=> trans-Tetradec-2-enoyl-[acp] + NADPH + H+ (R04967, EC 1.3.1.10, 1.3.1.104). Catalysed by enoyl-[acyl-carrier protein] reductase I: Oweho_0824; enoyl-[acyl-carrier protein] reductase III: Oweho_0671.
25. Tetradecanoyl-[acp] + Malonyl-[acyl-carrier protein] => 3-Oxohexadecanoyl-[acp]. Tetradecanoyl-[acp] + Malonyl-[acyl-carrier protein] <=> 3-Oxohexadecanoyl-[acp] + CO2 + Acyl-carrier protein (R04968, EC 2.3.1.179, 2.3.1.41). Catalysed by 3-oxoacyl-[acyl-carrier-protein] synthase I: Oweho_1214, Oweho_1219; 3-oxoacyl-[acyl-carrier-protein] synthase II: Oweho_0669, Oweho_0883, Oweho_2357.
26. 3-Oxohexadecanoyl-[acp] <=> (3R)-3-Hydroxypalmitoyl-[acyl-carrier protein]. (3R)-3-Hydroxypalmitoyl-[acyl-carrier protein] + NADP+ <=> 3-Oxohexadecanoyl-[acp] + NADPH + H+ (R04543, EC 1.1.1.100). Catalysed by 3-oxoacyl-[acyl-carrier protein] reductase: Oweho_0697, Oweho_1213, Oweho_1368, Oweho_2501, Oweho_2602.
27. (3R)-3-Hydroxypalmitoyl-[acyl-carrier protein] <=> trans-Hexadec-2-enoyl-[acp]. (3R)-3-Hydroxypalmitoyl-[acyl-carrier protein] <=> trans-Hexadec-2-enoyl-[acp] + H2O (R04544, EC 4.2.1.59). Catalysed by 3-hydroxyacyl-[acyl-carrier-protein] dehydratase: Oweho_0670, Oweho_1227; UDP-3-O-[3-hydroxymyristoyl] N-acetylglucosamine deacetylase / 3-hydroxyacyl-[acyl-carrier-protein] dehydratase: Oweho_1837.
28. trans-Hexadec-2-enoyl-[acp] <=> Hexadecanoyl-[acp]. Hexadecanoyl-[acp] + NAD+ <=> trans-Hexadec-2-enoyl-[acp] + NADH + H+ (R04969, EC 1.3.1.9). Catalysed by enoyl-[acyl-carrier protein] reductase I: Oweho_0824; enoyl-[acyl-carrier protein] reductase II: Oweho_0138. Alternatively: Hexadecanoyl-[acp] + NADP+ <=> trans-Hexadec-2-enoyl-[acp] + NADPH + H+ (R04970, EC 1.3.1.10, 1.3.1.104). Catalysed by enoyl-[acyl-carrier protein] reductase I: Oweho_0824; enoyl-[acyl-carrier protein] reductase III: Oweho_0671.

Fatty acid biosynthesis, initiation (module M00082, complete in this genome):
1. Acetyl-CoA <=> Malonyl-CoA. ATP + Acetyl-CoA + HCO3- <=> ADP + Orthophosphate + Malonyl-CoA (R00742, EC 6.4.1.2). Catalysed by acetyl-CoA carboxylase, biotin carboxylase subunit: Oweho_2189; acetyl-CoA carboxylase carboxyl transferase subunit alpha: Oweho_1753; acetyl-CoA carboxylase carboxyl transferase subunit beta: Oweho_1515; acetyl-CoA carboxylase biotin carboxyl carrier protein: Oweho_2190.
2. Malonyl-CoA => Malonyl-[acyl-carrier protein]. Malonyl-CoA + Acyl-carrier protein <=> CoA + Malonyl-[acyl-carrier protein] (R01626, EC 2.3.1.39). Catalysed by [acyl-carrier-protein] S-malonyltransferase: Oweho_1867.
3. From the substrate of step 1: Acetyl-CoA => Acetyl-[acyl-carrier protein]. Reaction R01624. No gene is listed for this step.
4. Acetyl-[acyl-carrier protein] + Malonyl-[acyl-carrier protein] => Acetoacetyl-[acp]. Reaction R04355 (Oweho_1214, Oweho_1219, Oweho_0669, Oweho_0883, Oweho_2357), as in step 1 of module M00083.
- Alternative to steps 3-4: Acetyl-CoA + Malonyl-[acyl-carrier protein] => Acetoacetyl-[acp]. Acetyl-CoA + Malonyl-[acyl-carrier protein] <=> Acetoacetyl-[acp] + CoA + CO2 (R10707, EC 2.3.1.180). Catalysed by 3-oxoacyl-[acyl-carrier-protein] synthase III: Oweho_0553, Oweho_0889, Oweho_2191.

Further reactions:
- Hexadecanoic acid => Palmitoyl-CoA. ATP + Hexadecanoic acid + CoA <=> AMP + Palmitoyl-CoA + Diphosphate (R01280, EC 6.2.1.3). Catalysed by long-chain-fatty-acid---CoA ligase: Oweho_0225.
- Acyl-[acyl-carrier protein] + Malonyl-[acyl-carrier protein] => 3-Oxoacyl-[acyl-carrier protein]. Acyl-[acyl-carrier protein] + Malonyl-[acyl-carrier protein] <=> 3-Oxoacyl-[acyl-carrier protein] + CO2 + Acyl-carrier protein (R02768, EC 2.3.1.179, 2.3.1.41). Catalysed by 3-oxoacyl-[acyl-carrier-protein] synthase I: Oweho_1214, Oweho_1219; 3-oxoacyl-[acyl-carrier-protein] synthase II: Oweho_0669, Oweho_0883, Oweho_2357.
- 3-Oxoacyl-[acyl-carrier protein] <=> (3R)-3-Hydroxyacyl-[acyl-carrier protein]. (3R)-3-Hydroxyacyl-[acyl-carrier protein] + NADP+ <=> 3-Oxoacyl-[acyl-carrier protein] + NADPH + H+ (R02767, EC 1.1.1.100). Catalysed by 3-oxoacyl-[acyl-carrier protein] reductase: Oweho_0697, Oweho_1213, Oweho_1368, Oweho_2501, Oweho_2602.
- (3R)-3-Hydroxyacyl-[acyl-carrier protein] <=> trans-2,3-Dehydroacyl-[acyl-carrier protein]. (3R)-3-Hydroxyacyl-[acyl-carrier protein] <=> trans-2,3-Dehydroacyl-[acyl-carrier protein] + H2O (R10208, EC 4.2.1.59). Catalysed by 3-hydroxyacyl-[acyl-carrier-protein] dehydratase: Oweho_0670, Oweho_1227; UDP-3-O-[3-hydroxymyristoyl] N-acetylglucosamine deacetylase / 3-hydroxyacyl-[acyl-carrier-protein] dehydratase: Oweho_1837.
- trans-2,3-Dehydroacyl-[acyl-carrier protein] <=> Acyl-[acyl-carrier protein]. Acyl-[acyl-carrier protein] + NAD+ <=> trans-2,3-Dehydroacyl-[acyl-carrier protein] + NADH + H+ (R01403, EC 1.3.1.9). Catalysed by enoyl-[acyl-carrier protein] reductase I: Oweho_0824; enoyl-[acyl-carrier protein] reductase II: Oweho_0138.
- trans-2,3-Dehydroacyl-[acyl-carrier protein] <=> Acyl-[acyl-carrier protein]. Acyl-[acyl-carrier protein] + NADP+ <=> trans-2,3-Dehydroacyl-[acyl-carrier protein] + NADPH + H+ (R01404, EC 1.3.1.10, 1.3.1.104). Catalysed by enoyl-[acyl-carrier protein] reductase I: Oweho_0824; enoyl-[acyl-carrier protein] reductase III: Oweho_0671.
- Hexadecanoyl-[acp] + Malonyl-[acyl-carrier protein] => 3-Oxostearoyl-[acp]. Hexadecanoyl-[acp] + Malonyl-[acyl-carrier protein] <=> 3-Oxostearoyl-[acp] + Acyl-carrier protein + CO2 (R07762, EC 2.3.1.179, 2.3.1.41). Catalysed by 3-oxoacyl-[acyl-carrier-protein] synthase I: Oweho_1214, Oweho_1219; 3-oxoacyl-[acyl-carrier-protein] synthase II: Oweho_0669, Oweho_0883, Oweho_2357.
- 3-Oxostearoyl-[acp] <=> (3R)-3-Hydroxyoctadecanoyl-[acyl-carrier protein]. 3-Oxostearoyl-[acp] + NADPH + H+ <=> (3R)-3-Hydroxyoctadecanoyl-[acyl-carrier protein] + NADP+ (R07763, EC 1.1.1.100). Catalysed by 3-oxoacyl-[acyl-carrier protein] reductase: Oweho_0697, Oweho_1213, Oweho_1368, Oweho_2501, Oweho_2602.
- (3R)-3-Hydroxyoctadecanoyl-[acyl-carrier protein] <=> (2E)-Octadecenoyl-[acp]. (3R)-3-Hydroxyoctadecanoyl-[acyl-carrier protein] <=> (2E)-Octadecenoyl-[acp] + H2O (R07764, EC 2.3.1.-, 4.2.1.-). Catalysed by 3-hydroxyacyl-[acyl-carrier-protein] dehydratase: Oweho_0670, Oweho_1227.
- (2E)-Octadecenoyl-[acp] <=> Octadecanoyl-[acyl-carrier protein]. (2E)-Octadecenoyl-[acp] + NADH + H+ <=> Octadecanoyl-[acyl-carrier protein] + NAD+ (R07765, EC 1.3.1.9). Catalysed by enoyl-[acyl-carrier protein] reductase I: Oweho_0824; enoyl-[acyl-carrier protein] reductase II: Oweho_0138.
- Octadecanoyl-[acyl-carrier protein] => Oleoyl-[acyl-carrier protein]. Octadecanoyl-[acyl-carrier protein] + 2 Reduced ferredoxin + Oxygen + 2 H+ <=> Oleoyl-[acyl-carrier protein] + 2 Oxidized ferredoxin + 2 H2O (R03370, EC 1.14.19.2). Catalysed by acyl-[acyl-carrier protein] desaturase: Oweho_0169.
- Hexadecanoyl-[acp] => Hexadecenoyl-[acyl-carrier protein]. Hexadecanoyl-[acp] + 2 Reduced ferredoxin + Oxygen + 2 H+ <=> Hexadecenoyl-[acyl-carrier protein] + 2 Oxidized ferredoxin + 2 H2O (R08161, EC 1.14.19.2). Catalysed by acyl-[acyl-carrier protein] desaturase: Oweho_0169.
- Long-chain fatty acid => Long-chain acyl-CoA. ATP + Long-chain fatty acid + CoA <=> AMP + Diphosphate + Long-chain acyl-CoA (R00390, EC 6.2.1.3). Catalysed by long-chain-fatty-acid---CoA ligase: Oweho_0225.

Other genes on the map:
- Oweho_0228: acyl carrier protein [K02078]
- Oweho_0668: acyl carrier protein [K02078]
- Oweho_0884: acyl carrier protein [K02078]
- Oweho_1215: acyl carrier protein [K02078]
- Oweho_1221: acyl carrier protein [K02078]
- Oweho_2358: acyl carrier protein [K02078]

Modules complete in this genome:
- beta-Oxidation, acyl-CoA synthesis (M00086)
- Fatty acid biosynthesis, initiation (M00082)
- Fatty acid biosynthesis, elongation (M00083)
